Organism: Mycobacterium simiae. Proteins placed by automatic annotation (unreviewed entries).

Sub-pathway: L-tryptophan from chorismate
Step 1 of 5: anthranilate synthase (EC 4.1.3.27). Genes: trpE (B5M45_20135, A0A1X0XY93), trpE (F0Q45_13305, A0A5B1BMY1)
  chorismate + L-glutamine = anthranilate + pyruvate + L-glutamate + H(+) [RHEA:21732]
Step 2 of 5: anthranilate phosphoribosyltransferase (EC 2.4.2.18). Genes: trpD (B5M45_01430, A0A1X0YGZ6)
  N-(5-phospho-beta-D-ribosyl)anthranilate + diphosphate = 5-phospho-alpha-D-ribose 1-diphosphate + anthranilate [RHEA:11768]
Step 3 of 5: phosphoribosylanthranilate isomerase (EC 5.3.1.24). Genes: trpF (B5M45_31160, A0A1X0XHV3), trpF (F0Q45_22500, A0A5B1BFK7)
  N-(5-phospho-beta-D-ribosyl)anthranilate = 1-(2-carboxyphenylamino)-1-deoxy-D-ribulose 5-phosphate [RHEA:21540]
Step 3 of 5: phosphoribosylanthranilate isomerase (EC 5.3.1.24); 1-(5-phosphoribosyl)-5-[(5-phosphoribosylamino)methylideneamino]imidazole-4-carboxamide isomerase (EC 5.3.1.16). Genes: priA (B5M45_20175, A0A1X0XYG3), priA (F0Q45_13330, A0A5B1BNS3)
  N-(5-phospho-beta-D-ribosyl)anthranilate = 1-(2-carboxyphenylamino)-1-deoxy-D-ribulose 5-phosphate [RHEA:21540]
  1-(5-phospho-beta-D-ribosyl)-5-[(5-phospho-beta-D-ribosylamino)methylideneamino]imidazole-4-carboxamide = 5-[(5-phospho-1-deoxy-D-ribulos-1-ylimino)methylamino]-1-(5-phospho-beta-D-ribosyl)imidazole-4-carboxamide [RHEA:15469]
Step 4 of 5: indole-3-glycerol-phosphate synthase (EC 4.1.1.48). Genes: trpC (B5M45_20125, A0A1X0XYH5), trpC (F0Q45_13295, A0A5B1BPK7)
  1-(2-carboxyphenylamino)-1-deoxy-D-ribulose 5-phosphate + H(+) = (1S,2R)-1-C-(indol-3-yl)glycerol 3-phosphate + CO2 + H2O [RHEA:23476]
Step 5 of 5: tryptophan synthase (EC 4.2.1.20). Genes: trpA (B5M45_20115, A0A1X0XYC1), trpB (B5M45_20120, A0A1X0XYM7), trpB (B5M45_05610, A0A1X0YDH8), trpA (F0Q45_22595, A0A5B1BGS7), trpB (F0Q45_22590, A0A5B1BGX7)
  (1S,2R)-1-C-(indol-3-yl)glycerol 3-phosphate + L-serine = D-glyceraldehyde 3-phosphate + L-tryptophan + H2O [RHEA:10532]

Pathway: L-tryptophan biosynthesis (amino-acid biosynthesis) in Mycobacterium simiae.
